# Valine, leucine and isoleucine biosynthesis - Pseudomonas lurida
KEGG pathway pfx00290
Organism: Pseudomonas lurida (Prokaryotes > Bacteria > other Gammaproteobacteria > Pseudomonas)
Derived from the reference map by orthology, which does not show that the pathway is active here.
Class: Metabolism > Amino acid metabolism

Valine/isoleucine biosynthesis, pyruvate => valine / 2-oxobutanoate => isoleucine (module M00019, complete in this genome)
(1) Pyruvate => (S)-2-Acetolactate. (S)-2-Acetolactate + CO2 <=> 2 Pyruvate (R00226, EC 2.2.1.6). Catalysed by acetolactate synthase I/II/III large subunit: A7318_06675, A7318_22860; acetolactate synthase I/III small subunit: A7318_22855.
(2) (S)-2-Acetolactate <=> 3-Hydroxy-3-methyl-2-oxobutanoic acid (R05071, EC 1.1.1.86). Catalysed by ketol-acid reductoisomerase: A7318_22850.
(3) 3-Hydroxy-3-methyl-2-oxobutanoic acid <=> (R)-2,3-Dihydroxy-3-methylbutanoate. (R)-2,3-Dihydroxy-3-methylbutanoate + NADP+ <=> 3-Hydroxy-3-methyl-2-oxobutanoic acid + NADPH + H+ (R04440, EC 1.1.1.86). Catalysed by ketol-acid reductoisomerase: A7318_22850.
- Alternative to steps 2-3: (S)-2-Acetolactate => (R)-2,3-Dihydroxy-3-methylbutanoate. (R)-2,3-Dihydroxy-3-methylbutanoate + NADP+ <=> (S)-2-Acetolactate + NADPH + H+ (R04439, EC 1.1.1.86). Catalysed by ketol-acid reductoisomerase: A7318_22850.
(4) (R)-2,3-Dihydroxy-3-methylbutanoate => 3-Methyl-2-oxobutanoic acid. (R)-2,3-Dihydroxy-3-methylbutanoate <=> 3-Methyl-2-oxobutanoic acid + H2O (R04441, EC 4.2.1.9). Catalysed by dihydroxy-acid dehydratase: A7318_25685.
(5) 3-Methyl-2-oxobutanoic acid => L-Valine. L-Valine + 2-Oxoglutarate <=> 3-Methyl-2-oxobutanoic acid + L-Glutamate (R01214, EC 2.6.1.42). Catalysed by branched-chain amino acid aminotransferase: A7318_16950.
(6) New starting compound: 2-Oxobutanoate => (S)-2-Aceto-2-hydroxybutanoate. Pyruvate + 2-Oxobutanoate <=> (S)-2-Aceto-2-hydroxybutanoate + CO2 (R08648, EC 2.2.1.6). Catalysed by acetolactate synthase I/II/III large subunit: A7318_06675, A7318_22860; acetolactate synthase I/III small subunit: A7318_22855.
(7) (S)-2-Aceto-2-hydroxybutanoate <=> (R)-3-Hydroxy-3-methyl-2-oxopentanoate (R05069, EC 1.1.1.86). Catalysed by ketol-acid reductoisomerase: A7318_22850.
(8) (R)-3-Hydroxy-3-methyl-2-oxopentanoate <=> (R)-2,3-Dihydroxy-3-methylpentanoate. (R)-2,3-Dihydroxy-3-methylpentanoate + NADP+ <=> (R)-3-Hydroxy-3-methyl-2-oxopentanoate + NADPH + H+ (R05068, EC 1.1.1.86). Catalysed by ketol-acid reductoisomerase: A7318_22850.
(9) (R)-2,3-Dihydroxy-3-methylpentanoate => (S)-3-Methyl-2-oxopentanoic acid. (R)-2,3-Dihydroxy-3-methylpentanoate <=> (S)-3-Methyl-2-oxopentanoic acid + H2O (R05070, EC 4.2.1.9). Catalysed by dihydroxy-acid dehydratase: A7318_25685.
(10) (S)-3-Methyl-2-oxopentanoic acid => L-Isoleucine. L-Isoleucine + 2-Oxoglutarate <=> (S)-3-Methyl-2-oxopentanoic acid + L-Glutamate (R02199, EC 2.6.1.42). Catalysed by branched-chain amino acid aminotransferase: A7318_16950.

Leucine biosynthesis, 2-oxoisovalerate => 2-oxoisocaproate (module M00432, complete in this genome)
(1) 3-Methyl-2-oxobutanoic acid + Acetyl-CoA => alpha-Isopropylmalate. alpha-Isopropylmalate + CoA <=> Acetyl-CoA + 3-Methyl-2-oxobutanoic acid + H2O (R01213, EC 2.3.3.13). Catalysed by 2-isopropylmalate synthase: A7318_22060.
(2) alpha-Isopropylmalate <=> (2R,3S)-3-Isopropylmalate. alpha-Isopropylmalate <=> 2-Isopropylmaleate + H2O (R03968, EC 4.2.1.33). Catalysed by 3-isopropylmalate/(R)-2-methylmalate dehydratase large subunit: A7318_08735, A7318_17775; 3-isopropylmalate/(R)-2-methylmalate dehydratase small subunit: A7318_08730, A7318_17770. Then: (2R,3S)-3-Isopropylmalate <=> 2-Isopropylmaleate + H2O (R04001, EC 4.2.1.33). Catalysed by 3-isopropylmalate/(R)-2-methylmalate dehydratase large subunit: A7318_08735, A7318_17775; 3-isopropylmalate/(R)-2-methylmalate dehydratase small subunit: A7318_08730, A7318_17770.
(3) (2R,3S)-3-Isopropylmalate => 4-Methyl-2-oxopentanoate. (2R,3S)-3-Isopropylmalate + NAD+ <=> (2S)-2-Isopropyl-3-oxosuccinate + NADH + H+ (R04426, EC 1.1.1.85). Catalysed by 3-isopropylmalate dehydrogenase: A7318_17760. Then: 4-Methyl-2-oxopentanoate + CO2 <=> (2S)-2-Isopropyl-3-oxosuccinate (R01652). Non-enzymatic.

Isoleucine biosynthesis, pyruvate => 2-oxobutanoate (module M00535, partly present)
(1) Pyruvate => (R)-2-Methylmalate. Reaction R07399. No gene is listed for this step.
(2) (R)-2-Methylmalate => 2-Methylmaleate. (R)-2-Methylmalate <=> 2-Methylmaleate + H2O (R03896, EC 4.2.1.35). Catalysed by 3-isopropylmalate/(R)-2-methylmalate dehydratase large subunit: A7318_08735, A7318_17775; 3-isopropylmalate/(R)-2-methylmalate dehydratase small subunit: A7318_08730, A7318_17770.
(3) 2-Methylmaleate => D-erythro-3-Methylmalate. 2-Methylmaleate + H2O <=> D-erythro-3-Methylmalate (R03898, EC 4.2.1.35). Catalysed by 3-isopropylmalate/(R)-2-methylmalate dehydratase large subunit: A7318_08735, A7318_17775; 3-isopropylmalate/(R)-2-methylmalate dehydratase small subunit: A7318_08730, A7318_17770.
(4) D-erythro-3-Methylmalate => 2-Oxobutanoate. 2-Oxobutanoate + CO2 + NADH + H+ <=> D-erythro-3-Methylmalate + NAD+ (R00994, EC 1.1.1.85). Catalysed by 3-isopropylmalate dehydrogenase: A7318_17760.

Further reactions
- L-Threonine => 2-Oxobutanoate. L-Threonine <=> 2-Oxobutanoate + Ammonia (R00996, EC 4.3.1.19). Catalysed by threonine dehydratase: A7318_25795.
- 3-Methyl-2-oxobutanoic acid <=> L-Valine. L-Valine + Pyruvate <=> 3-Methyl-2-oxobutanoic acid + L-Alanine (R01215, EC 2.6.1.66). Catalysed by alanine-synthesizing transaminase: A7318_07680.
- 3-Methyl-2-oxobutanoic acid => L-Valine. L-Valine + H2O + NAD+ <=> 3-Methyl-2-oxobutanoic acid + Ammonia + NADH + H+ (R01434, EC 1.4.1.9). Catalysed by leucine dehydrogenase: A7318_04480.
- (S)-3-Methyl-2-oxopentanoic acid => L-Isoleucine. L-Isoleucine + NAD+ + H2O <=> (S)-3-Methyl-2-oxopentanoic acid + Ammonia + NADH + H+ (R02196, EC 1.4.1.9). Catalysed by leucine dehydrogenase: A7318_04480.
- L-Leucine <=> 4-Methyl-2-oxopentanoate. L-Leucine + H2O + NAD+ <=> 4-Methyl-2-oxopentanoate + Ammonia + NADH + H+ (R01088, EC 1.4.1.9). Catalysed by leucine dehydrogenase: A7318_04480.
- L-Leucine <=> 4-Methyl-2-oxopentanoate. L-Leucine + 2-Oxoglutarate <=> 4-Methyl-2-oxopentanoate + L-Glutamate (R01090, EC 2.6.1.42). Catalysed by branched-chain amino acid aminotransferase: A7318_16950.

Modules complete in this genome
- Valine/isoleucine biosynthesis, pyruvate => valine / 2-oxobutanoate => isoleucine (M00019)
- Isoleucine biosynthesis, threonine => 2-oxobutanoate => isoleucine (M00570)
- Leucine biosynthesis, 2-oxoisovalerate => 2-oxoisocaproate (M00432)
